L-methionine biosynthesis via de novo pathway in Thermoanaerobacter kivui

Class: Amino-acid biosynthesis. Proteins placed by automatic annotation (unreviewed entries).

Sub-pathway: L-homoserine from L-aspartate
Step 1 of 3: aspartate kinase (EC 2.7.2.4). Genes: dapG (TKV_c12990, A0A097ARM4)
  L-aspartate + ATP = 4-phospho-L-aspartate + ADP [RHEA:23776]
Step 2 of 3: aspartate-semialdehyde dehydrogenase (EC 1.2.1.11). Genes: asd (TKV_c08580, A0A097AQF2)
  L-aspartate 4-semialdehyde + phosphate + NADP(+) = 4-phospho-L-aspartate + NADPH + H(+) [RHEA:24284]
Step 3 of 3: homoserine dehydrogenase (EC 1.1.1.3). Genes: hom1 (TKV_c18640, A0A097AT81), hom2 (TKV_c23410, A0A097AUF7)
  L-homoserine + NADP(+) = L-aspartate 4-semialdehyde + NADPH + H(+) [RHEA:15761]

Sub-pathway: L-methionine from L-homocysteine (MetH route)
Step 1 of 1: methionine synthase (EC 2.1.1.13). Genes: metH (TKV_c16750, A0A097ASP0)
  (6S)-5-methyl-5,6,7,8-tetrahydrofolate + L-homocysteine = (6S)-5,6,7,8-tetrahydrofolate + L-methionine [RHEA:11172]

Sub-pathway: O-acetyl-L-homoserine from L-homoserine
Step 1 of 1: homoserine O-acetyltransferase (EC 2.3.1.31). Genes: metX (TKV_c18620, A0A097AT71)
  L-homoserine + acetyl-CoA = O-acetyl-L-homoserine + CoA [RHEA:13701]
